FAM151A
Organism: Homo sapiens
Evidence: text mining, prediction, high-throughput screens or automatic expansion of pathway diagrams; not curated as such by hand
Identifier: Q8WW52
Protein name: Protein FAM151A

Text-mined or predicted regulation:
- Transcription factors without a cited paper, each regulates transcription of FAM151A: EGR1, HNF4A [PAZAR, DoRothEA confidence D]

Intercellular roles and location: ecm, intracellular, transmembrane, transmembrane predicted